INTS3: predicted functional interactions
Reactome functional interaction network. Organism: Homo sapiens.

- INTS3 has a predicted functional interaction (classifier score) with INIP (0.99), PPP2R1A (0.88), SMC1A (0.88), TP53BP1 (0.90), ZMYND8 (0.88).